# Protein export - Bifidobacterium subtile
KEGG pathway bsue03060
Organism: Bifidobacterium subtile (Prokaryotes > Bacteria > Actinomycetota > Bifidobacterium)
Derived from the reference map by orthology, which does not show that the pathway is active here.
Class: Genetic Information Processing > Folding, sorting and degradation

The protein export is the active transport of proteins from the cytoplasm to the exterior of the cell, or to the periplasmic compartment in Gram-negative bacteria. The sec dependent pathway is the general protein export system that transports newly synthesized proteins into or across the cell membrane. The translocation channel is formed from a conserved trimeric membrane protein complex, called the Sec61/SecY complex. The twin-arginine translocation (Tat) pathway is another protein transport system that transports folded proteins in bacteria, archaea, and chloroplasts. Many Tat systems comprise three functionally different membrane proteins, TatA, TatB, and TatC, but TatA and TatE seem to have overlapping functions, with TatA having by far the more important role.

Genes:
secY (BS3272_01305): preprotein translocase subunit SecY [K03076]
secE (BS3272_09275): preprotein translocase subunit SecE [K03073]
secG (BS3272_04415): preprotein translocase subunit SecG [K03075]
BS3272_04765: preprotein translocase subunit YajC [K03210]
yidC (BS3272_10730): membrane protein insertase YidC [K03217]
secA (BS3272_03075): preprotein translocase subunit SecA [K03070; EC 7.4.2.8]
ffh (BS3272_01405): signal recognition particle protein [K03106; EC 3.6.5.4]
ffs (BS3272_08905): signal recognition particle sRNA small type [K01983]
ftsY (BS3272_09120): signal recognition particle-docking protein FtsY [K03110]
arsA (BS3272_05310): arsenical pump-driving ATPase [K01551; EC 7.3.2.7, 7.3.-.-]
lepB (BS3272_01855): signal peptidase I [K03100; EC 3.4.21.89]
BS3272_03190: signal peptidase II [K03101; EC 3.4.23.36]
